Organism: Rattus norvegicus (translated from human by orthology)
Modification: phosphorylation
Evidence: text mining, prediction, high-throughput screens or automatic expansion of pathway diagrams; not curated as such by hand; the effect may be indirect

Proteins and sites reported downstream:
Arpp19: Ser46 [Sparser; PMID 33758202]; Ser104 [REACH; PMID 32085646, 33842550]
Cdk1: Thr14 [REACH; PMID 24391510]; Tyr15 [REACH; PMID 24391510]

Upstream protein: Mastl